Fatty acid biosynthesis in Selenomonadaceae bacterium UBA2829 (metagenomic species pangenome msp_0994)
Subsystem of Gut microbiome atlas model msp_0994, a genome-scale metabolic model of Selenomonadaceae bacterium UBA2829 (metagenomic species pangenome msp_0994). It holds 34 reactions.
The model file names no subsystems; reactions are grouped by the subsystem or pathway that their identifiers have in BiGG, VMH, KEGG or MetaCyc, so a group may be only a fragment of its pathway.

- ATP + Acetyl-CoA + H2CO3 <=> ADP + Phosphate + H+ + Malonyl-CoA in the cytosol. Acetyl-CoA:carbon-dioxide ligase (ADP-forming) (EC 6.4.1.2), no gene assigned.
- Malonyl-CoA + ACP <=> CoA + Malonyl-acyl-carrierprotein- in the cytosol. malonyl-ACP:[acyl-carrier-protein] transferase (EC 2.3.1.0, 2.3.1.39, 2.3.1.85, 2.3.1.86), no gene assigned.
- H+ + Octanoyl-ACP + Malonyl-acyl-carrierprotein- => CO2 + 3-oxodecanoyl-acp + ACP in the cytosol. Octanoyl-[acyl-carrier protein]:malonyl-[acyl-carrier-protein] (EC 2.3.1.41, 2.3.1.85, 2.3.1.86, 2.3.1.179, 2.3.1.180), no gene assigned.
- NADPH + H+ + 3-oxodecanoyl-acp => NADP + (R)-3-Hydroxydecanoyl-[acyl-carrier protein] in the cytosol. (3R)-3-Hydroxydecanoyl-[acyl-carrier-protein]:NADP+ oxidoreductase (EC 1.1.1.100, 2.3.1.85, 2.3.1.86), no gene assigned.
- (R)-3-Hydroxydecanoyl-[acyl-carrier protein] <=> H2O + (2E)-Decenoyl-[acp] in the cytosol. (3R)-3-Hydroxybutanoyl-[acyl-carrier-protein] hydro-lyase (EC 2.3.1.85, 2.3.1.86, 4.2.1.58, 4.2.1.60, 4.2.1.61), no gene assigned.
- NADH + H+ + (2E)-Decenoyl-[acp] => NAD + Decanoyl-ACP in the cytosol. Decanoyl-[acyl-carrier protein]:malonyl-CoA (EC 1.3.1.9, 2.3.1.86), no gene assigned.
- H+ + Decanoyl-ACP + Malonyl-acyl-carrierprotein- => CO2 + 3-oxododecanoyl-acp + ACP in the cytosol. Decanoyl-[acyl-carrier protein]:malonyl-[acyl-carrier-protein] (EC 2.3.1.41, 2.3.1.85, 2.3.1.86, 2.3.1.179, 2.3.1.180), no gene assigned.
- NADPH + H+ + 3-oxododecanoyl-acp => NADP + D-3-Hydroxydodecanoyl-[acp] in the cytosol. (3R)-3-Hydroxydodecanoyl-[acyl-carrier-protein]:NADP+ oxidoreductase (EC 1.1.1.100, 2.3.1.85, 2.3.1.86), no gene assigned.
- D-3-Hydroxydodecanoyl-[acp] <=> H2O + (2E)-Dodecenoyl-[acp] in the cytosol. (3R)-3-Hydroxybutanoyl-[acyl-carrier-protein] hydro-lyase (EC 2.3.1.85, 2.3.1.86, 4.2.1.58, 4.2.1.60, 4.2.1.61), no gene assigned.
- NADH + H+ + (2E)-Dodecenoyl-[acp] => NAD + Dodecanoyl-ACP in the cytosol. Dodecanoyl-[acyl-carrier protein]:malonyl-CoA (EC 1.3.1.9, 2.3.1.86), no gene assigned.
- H+ + Dodecanoyl-ACP + Malonyl-acyl-carrierprotein- => CO2 + 3-oxotetradecanoyl-acp + ACP in the cytosol. dodecanoyl-[acyl-carrier-protein]:malonyl-[acyl-carrier-protein] (EC 2.3.1.41, 2.3.1.85, 2.3.1.86, 2.3.1.179, 2.3.1.180), no gene assigned.
- NADPH + H+ + 3-oxotetradecanoyl-acp => NADP + HMA in the cytosol. (3R)-3-Hydroxytetradecanoyl-[acyl-carrier-protein]:NADP+ (EC 1.1.1.100, 2.3.1.85, 2.3.1.86), no gene assigned.
- HMA <=> H2O + (2E)-Tetradecenoyl-[acp] in the cytosol. (3R)-3-Hydroxypalmitoyl-[acyl-carrier-protein] hydro-lyase (EC 2.3.1.85, 2.3.1.86, 4.2.1.61), no gene assigned.
- NADH + H+ + (2E)-Tetradecenoyl-[acp] => NAD + Myristoyl-ACP in the cytosol. Tetradecanoyl-[acyl-carrier protein]:malonyl-CoA (EC 1.3.1.9, 2.3.1.86), no gene assigned.
- H+ + Myristoyl-ACP + Malonyl-acyl-carrierprotein- => CO2 + 3-oxohexadecanoyl-acp + ACP in the cytosol. Tetradecanoyl-[acyl-carrier protein]:malonyl-[acyl-carrier-protein] (EC 2.3.1.41, 2.3.1.85, 2.3.1.86, 2.3.1.179, 2.3.1.180), no gene assigned.
- NADPH + H+ + 3-oxohexadecanoyl-acp => NADP + R-3-hydroxypalmitoyl-acyl-carrierprotein- in the cytosol. (3R)-3-Hydroxypalmitoyl-[acyl-carrier-protein]:NADP+ oxidoreductase (EC 1.1.1.100, 2.3.1.85, 2.3.1.86), no gene assigned.
- R-3-hydroxypalmitoyl-acyl-carrierprotein- <=> H2O + (2E)-Hexadecenoyl-[acp] in the cytosol. (3R)-3-Hydroxypalmitoyl-[acyl-carrier-protein] hydro-lyase (EC 2.3.1.85, 2.3.1.86, 4.2.1.61), no gene assigned.
- NADH + H+ + (2E)-Hexadecenoyl-[acp] => NAD + hexadecanoyl-acp in the cytosol. Hexadecanoyl-[acyl-carrier protein]:malonyl-CoA (EC 1.3.1.9, 2.3.1.86), no gene assigned.
- H+ + Butyryl-ACP + Malonyl-acyl-carrierprotein- => CO2 + 3-Oxohexanoyl-[acp] + ACP in the cytosol. butyryl-[acyl-carrier protein]:malonyl-[acyl-carrier-protein] (EC 2.3.1.41, 2.3.1.85, 2.3.1.86, 2.3.1.179, 2.3.1.180), no gene assigned.
- NADPH + H+ + 3-Oxohexanoyl-[acp] => NADP + D-3-Hydroxyhexanoyl-[acp] in the cytosol. (3R)-3-Hydroxyhexanoyl-[acyl-carrier-protein]:NADP+ oxidoreductase (EC 1.1.1.100, 2.3.1.85, 2.3.1.86), no gene assigned.
- D-3-Hydroxyhexanoyl-[acp] <=> H2O + (2E)-Hexenoyl-[acp] in the cytosol. (3R)-3-Hydroxybutanoyl-[acyl-carrier-protein] hydro-lyase (EC 2.3.1.85, 2.3.1.86, 4.2.1.58), no gene assigned.
- NADH + H+ + (2E)-Hexenoyl-[acp] => NAD + Hexanoyl-ACP in the cytosol. Hexanoyl-[acyl-carrier protein]:malonyl-CoA (EC 1.3.1.9, 2.3.1.86), no gene assigned.
- H+ + Hexanoyl-ACP + Malonyl-acyl-carrierprotein- => CO2 + 3-oxooctanoyl-acp + ACP in the cytosol. hexanoyl-[acyl-carrier protein]:malonyl-[acyl-carrier-protein] (EC 2.3.1.41, 2.3.1.85, 2.3.1.86, 2.3.1.179, 2.3.1.180), no gene assigned.
- NADPH + H+ + 3-oxooctanoyl-acp => NADP + (R)-3-Hydroxyoctanoyl-[acyl-carrier protein] in the cytosol. (3R)-3-Hydroxyoctanoyl-[acyl-carrier-protein]:NADP+ oxidoreductase (EC 1.1.1.100, 2.3.1.85, 2.3.1.86), no gene assigned.
- (R)-3-Hydroxyoctanoyl-[acyl-carrier protein] <=> H2O + (2E)-Octenoyl-[acp] in the cytosol. (3R)-3-Hydroxybutanoyl-[acyl-carrier-protein] hydro-lyase (EC 2.3.1.85, 2.3.1.86, 4.2.1.58, 4.2.1.59, 4.2.1.61), no gene assigned.
- NADH + H+ + (2E)-Octenoyl-[acp] => NAD + Octanoyl-ACP in the cytosol. Octanoyl-[acyl-carrier protein]:malonyl-CoA (EC 1.3.1.9, 2.3.1.86), no gene assigned.
- H+ + Malonyl-acyl-carrierprotein- + Acetyl-ACP => CO2 + Acetoacetyl-ACP + ACP in the cytosol. Acyl-[acyl-carrier-protein]:malonyl-[acyl-carrier-protein] (EC 2.3.1.41, 2.3.1.85, 2.3.1.86, 2.3.1.179, 2.3.1.180), no gene assigned.
- NADP + (R)-3-Hydroxybutanoyl-[acyl-carrier protein] <=> NADPH + H+ + Acetoacetyl-ACP in the cytosol. (3R)-3-Hydroxybutanoyl-[acyl-carrier protein]:NADP+ oxidoreductase (EC 1.1.1.100, 2.3.1.85, 2.3.1.86), no gene assigned.
- ATP + CoA + H+ + Palmitate => PPi + AMP + Palmitoyl-CoA in the cytosol. Palmitate:CoA ligase (AMP-forming) (EC 6.2.1.3), no gene assigned.
- (R)-3-Hydroxybutanoyl-[acyl-carrier protein] <=> H2O + But-2-enoyl-[acyl-carrier protein] in the cytosol. (3R)-3-Hydroxybutanoyl-[acyl-carrier-protein] hydro-lyase (EC 4.2.1.58), no gene assigned.
- NADH + H+ + But-2-enoyl-[acyl-carrier protein] => NAD + Butyryl-ACP in the cytosol. Butyryl-[acyl-carrier protein]:malonyl-CoA (EC 1.3.1.9, 2.3.1.86), no gene assigned.
- NADPH + H+ + 3-Oxostearoyl-[acp] => NADP + 3-Hydroxystearoyl-[acp] in the cytosol. 3oxoacyl-acp reductase (c18:0) (EC 1.1.1.100), no gene assigned.
- H2O + (2E)-Octadecenoyl-[acp] => 3-Hydroxystearoyl-[acp] in the cytosol. 3hydroxyacyl-acp dehydratase (c18:0) (EC 4.2.1.-), no gene assigned.
- NADH + H+ + (2E)-Octadecenoyl-[acp] => NAD + Stearoyl-[acyl-carrier protein] in the cytosol. rxn07579 (EC 1.3.1.-), no gene assigned.